AMP biosynthesis via salvage pathway in Dethiosulfovibrio salsuginis

Class: Purine metabolism. Proteins placed by automatic annotation (unreviewed entries).

Sub-pathway: AMP from ADP
Step 1 of 1: adenylate kinase (EC 2.7.4.3). Genes: adk (SAMN06275492_10574, A0A1X7IUN9)
  AMP + ATP = 2 ADP [RHEA:12973]
